Organism: Deinococcus terrestris. Proteins placed by automatic annotation (unreviewed entries).

Sub-pathway: dimethylallyl diphosphate from (2E)-4-hydroxy-3-methylbutenyl diphosphate
Step 1 of 1: 4-hydroxy-3-methylbut-2-enyl diphosphate reductase (EC 1.17.7.4). Genes: ispH (F8S09_02670, A0A7X1NU83)
  dimethylallyl diphosphate + 2 oxidized [2Fe-2S]-[ferredoxin] + H2O = (2E)-4-hydroxy-3-methylbut-2-enyl diphosphate + 2 reduced [2Fe-2S]-[ferredoxin] + 2 H(+) [RHEA:24825]
  isopentenyl diphosphate + 2 oxidized [2Fe-2S]-[ferredoxin] + H2O = (2E)-4-hydroxy-3-methylbut-2-enyl diphosphate + 2 reduced [2Fe-2S]-[ferredoxin] + 2 H(+) [RHEA:24488]

Pathway: dimethylallyl diphosphate biosynthesis (isoprenoid biosynthesis) in Deinococcus terrestris.
